Organism: Sporosarcina pasteurii. Proteins placed by automatic annotation (unreviewed entries).

Sub-pathway: L-ornithine and urea from L-arginine
Step 1 of 1: arginase (EC 3.5.3.1). Genes: rocF (NCTC4822_03104, A0A380CJ95)
  L-arginine + H2O = urea + L-ornithine [RHEA:20569]

Pathway: urea cycle (nitrogen metabolism) in Sporosarcina pasteurii.
